One subsystem of AGORA2 Actinomyces timonensis DSM 23838, a genome-scale metabolic model of Actinomyces timonensis DSM 23838, version 2.01: 10 reactions and 9 genes.

1. acyl-carrier protein synthase, EC 2.7.8.7
   apoprotein + CoA -> acyl carrier protein + H+ + adenosine 3,5-bismonophosphate(4-)  (cytosol)
   Genes: A1QA_RS0109190 or A1QA_RS0102110

2. 3-methyl-2-oxobutanoate hydroxymethyltransferase, EC 2.1.2.11
   3-methyl-2-oxobutanoate + H2O + 5,10-Methylenetetrahydrofolate -> 2-Dehydropantoate + 5,6,7,8-Tetrahydrofolate  (cytosol)
   Genes: A1QA_RS0109855

3. 2 dehydropantoate 2 reductase, EC 1.1.1.169
   2-Dehydropantoate + H+ + NADPH <-> NADP+ + (R)-Pantoate  (cytosol)
   Genes: A1QA_RS0106445

4. pantothenate synthase, EC 6.3.2.1
   beta-alanine + ATP + (R)-Pantoate -> AMP + H+ + (R)-Pantothenate + Diphosphate  (cytosol)
   Genes: A1QA_RS0102845

5. Pantothenate Kinase, EC 2.7.1.33
   ATP + (R)-Pantothenate -> D-4-Phosphopantothenate + ADP + H+  (cytosol)
   Genes: A1QA_RS0102120

6. Phosphopantothenate-Cysteine Ligase, EC 6.3.2.-, 6.3.2.5
   D-4-Phosphopantothenate + ATP + L-cysteine -> N-((R)-4-Phosphopantothenoyl)-L-cysteine + AMP + H+ + Diphosphate  (cytosol)
   Genes: A1QA_RS0109255

7. Phosphopantothenoylcysteine Decarboxylase, EC 4.1.1.36
   N-((R)-4-Phosphopantothenoyl)-L-cysteine + H+ -> CO2 + Pantetheine 4-phosphate  (cytosol)
   Genes: A1QA_RS0109255 and A1QA_RS0109255

8. Phosphopantetheine Adenylyltransferase (Ec 2.7.7.3)
   ATP + H+ + Pantetheine 4-phosphate -> Dephospho-CoA + Diphosphate  (cytosol)
   Genes: A1QA_RS0107650

9. Dephospho Coenzyme A Kinase, EC 2.7.1.24
   ATP + Dephospho-CoA -> ADP + CoA + H+  (cytosol)
   Genes: A1QA_RS14125

10. (R)-4-Phosphopantothenate:L-Cysteine Ligase Ec:6.3.2.5
   D-4-Phosphopantothenate + CTP + L-cysteine -> N-((R)-4-Phosphopantothenoyl)-L-cysteine + CMP + H+ + Diphosphate  (cytosol)
   Genes: A1QA_RS0109255

Genes: A1QA_RS0109190, A1QA_RS0102110, A1QA_RS14125, A1QA_RS0106445, A1QA_RS0109855, A1QA_RS0102845, A1QA_RS0102120, A1QA_RS0109255, A1QA_RS0107650

Subsystem: CoA synthesis